Dimethylallyl diphosphate biosynthesis in Peptoniphilus lacrimalis 315-B

Class: Isoprenoid biosynthesis. Proteins placed by automatic annotation (unreviewed entries).

Sub-pathway: dimethylallyl diphosphate from (2E)-4-hydroxy-3-methylbutenyl diphosphate
Step 1 of 1: 4-hydroxy-3-methylbut-2-enyl diphosphate reductase (EC 1.17.7.4). Genes: ispH (HMPREF0628_0764, D1VSI0)
  isopentenyl diphosphate + 2 oxidized [2Fe-2S]-[ferredoxin] + H2O = (2E)-4-hydroxy-3-methylbut-2-enyl diphosphate + 2 reduced [2Fe-2S]-[ferredoxin] + 2 H(+) [RHEA:24488]
  dimethylallyl diphosphate + 2 oxidized [2Fe-2S]-[ferredoxin] + H2O = (2E)-4-hydroxy-3-methylbut-2-enyl diphosphate + 2 reduced [2Fe-2S]-[ferredoxin] + 2 H(+) [RHEA:24825]
